Organism: Pseudogulbenkiania ferrooxidans 2002. Proteins placed by automatic annotation (unreviewed entries).

Sub-pathway: isopentenyl diphosphate from 1-deoxy-D-xylulose 5-phosphate
Step 1 of 6: 1-deoxy-D-xylulose-5-phosphate reductoisomerase (EC 1.1.1.267). Genes: dxr (FuraDRAFT_1627, B9Z2R4)
  2-C-methyl-D-erythritol 4-phosphate + NADP(+) = 1-deoxy-D-xylulose 5-phosphate + NADPH + H(+) [RHEA:13717]
Step 2 of 6: 2-C-methyl-D-erythritol 4-phosphate cytidylyltransferase (EC 2.7.7.60). Genes: ispD (FuraDRAFT_1064, B9Z129)
  2-C-methyl-D-erythritol 4-phosphate + CTP + H(+) = 4-CDP-2-C-methyl-D-erythritol + diphosphate [RHEA:13429]
Step 3 of 6: 4-(cytidine 5'-diphospho)-2-C-methyl-D-erythritol kinase (EC 2.7.1.148). Genes: ispE (FuraDRAFT_0402, B9YZ67)
  4-CDP-2-C-methyl-D-erythritol + ATP = 4-CDP-2-C-methyl-D-erythritol 2-phosphate + ADP + H(+) [RHEA:18437]
Step 4 of 6: 2-C-methyl-D-erythritol 2,4-cyclodiphosphate synthase (EC 4.6.1.12). Genes: ispF (FuraDRAFT_1063, B9Z128)
  4-CDP-2-C-methyl-D-erythritol 2-phosphate = 2-C-methyl-D-erythritol 2,4-cyclic diphosphate + CMP [RHEA:23864]
Step 5 of 6: (E)-4-hydroxy-3-methylbut-2-enyl-diphosphate synthase (flavodoxin) (EC 1.17.7.3). Genes: ispG (FuraDRAFT_3054, B9Z687)
  (2E)-4-hydroxy-3-methylbut-2-enyl diphosphate + oxidized [flavodoxin] + H2O + 2 H(+) = 2-C-methyl-D-erythritol 2,4-cyclic diphosphate + reduced [flavodoxin] [RHEA:43604]
Step 6 of 6: 4-hydroxy-3-methylbut-2-enyl diphosphate reductase (EC 1.17.7.4). Genes: ispH (FuraDRAFT_1236, B9Z1K1)
  dimethylallyl diphosphate + 2 oxidized [2Fe-2S]-[ferredoxin] + H2O = (2E)-4-hydroxy-3-methylbut-2-enyl diphosphate + 2 reduced [2Fe-2S]-[ferredoxin] + 2 H(+) [RHEA:24825]
  isopentenyl diphosphate + 2 oxidized [2Fe-2S]-[ferredoxin] + H2O = (2E)-4-hydroxy-3-methylbut-2-enyl diphosphate + 2 reduced [2Fe-2S]-[ferredoxin] + 2 H(+) [RHEA:24488]

Pathway: isopentenyl diphosphate biosynthesis via DXP pathway (isoprenoid biosynthesis) in Pseudogulbenkiania ferrooxidans 2002.
